Transport, Outer Membrane in Terribacillus halophilus T h1
Subsystem of EMBL GEMs Terribacillus halophilus T h1, a genome-scale metabolic model of Terribacillus halophilus T h1. It holds 12 reactions and 2 genes.
The model file names no subsystems; reactions are grouped by the subsystem or pathway that their identifiers have in BiGG, VMH, KEGG or MetaCyc, so a group may be only a fragment of its pathway.

1. 3OXOADPt LPAREN ex RPAREN (3OXOADPt_ex)
   3-Oxoadipate [extracellular space] ⇌ 3-Oxoadipate [periplasm]

2. 4-hydroxybenzaldehyde transport via diffusion (extracellular to periplasm) (4HBALDtex)
   4-Hydroxybenzaldehyde [extracellular space] ⇌ 4-Hydroxybenzaldehyde [periplasm]
   Genes: WP_077306849.1

3. 4-Hydroxybenzoate transport (extracellular) (4HBZtex)
   4-Hydroxybenzoate [extracellular space] ⇌ 4-Hydroxybenzoate [periplasm]
   Genes: WP_077306849.1

4. Benzaldehyde transport via diffusion (Extra-organism to periplasm) (BZALtex)
   Benzaldehyde [periplasm] ⇌ Benzaldehyde [extracellular space]
   Genes: WP_077306849.1

5. Benzoate transport via diffusion (extracellular to periplasm) (BZtex)
   Benzoate [extracellular space] ⇌ Benzoate [periplasm]
   Genes: WP_077306849.1

6. Catechol transport via diffusion  extracellular to periplasm (CATECHOLtex)
   Catechol [extracellular space] ⇌ Catechol [periplasm]

7. Deoxyuridine transport via diffusion (extracellular to periplasm) (DURItex)
   Deoxyuridine [extracellular space] ⇌ Deoxyuridine [periplasm]

8. Guanine transport via diffusion (extracellular to periplasm) (GUAtex)
   Guanine [extracellular space] ⇌ Guanine [periplasm]
   Genes: WP_077306849.1

9. 4-hydroxyphenylacetate transport via diffusion (extracellular to periplasm) (HPAtex)
   4-Hydroxyphenylacetate [extracellular space] ⇌ 4-Hydroxyphenylacetate [periplasm]
   Genes: WP_077306344.1

10. Oxalate:Formate antiporter (extracellular to periplasm) (OXFOtex)
   Oxalate [extracellular space] ⇌ Oxalate [periplasm]
   Genes: WP_077306849.1

11. Protoheme transport irreversible out via diffusion (periplasm to extracellular) (PHEMEtiex)
   Protoheme [periplasm] → Protoheme [extracellular space]

12. Toluene  outer membrane porin transport (TOLtex)
   Toluene [extracellular space] ⇌ Toluene [periplasm]
   Genes: WP_077306849.1